CDP-diacylglycerol biosynthesis in Carica papaya

Organism: Carica papaya. PlantSEED functional roles with their genes and reactions; genes were assigned by protein similarity to curated Arabidopsis enzymes.

Glycerol-3-phosphate dehydrogenase [NAD+] (EC 1.1.1.8)
  genes: evm.model.supercontig_19.51, evm.model.supercontig_182.13, evm.model.supercontig_197.19, evm.model.supercontig_862.6, evm.model.supercontig_1921.1, evm.TU.contig_44855.1
  NAD + Glycerol-3-phosphate <=> NADH + H+ + Glycerone-phosphate
Glycerol-3-phosphate acyltransferase (EC 2.3.1.15)
  genes: evm.model.supercontig_20.187, evm.model.supercontig_49.108, evm.model.supercontig_49.106, evm.model.supercontig_49.107, evm.model.supercontig_18.89, evm.model.supercontig_50.85, evm.model.supercontig_208.3, evm.model.supercontig_208.5
  Glycerol-3-phosphate + Acyl-[acyl-carrier protein] <=> ACP + ACYL-SN-GLYCEROL-3P
  Glycerol-3-phosphate + Palmitoyl-CoA <=> CoA + 1-Palmitoylglycerol 3-phosphate
  Glycerol-3-phosphate + strcoa <=> CoA + 1-octadecanoyl-sn-glycerol 3-phosphate
1-acyl-sn-glycerol-3-phosphate acyltransferase (EC 2.3.1.51)
  genes: evm.model.supercontig_140.24, evm.model.supercontig_84.67, evm.model.supercontig_84.68, evm.model.supercontig_64.45, evm.model.supercontig_62.110, evm.model.supercontig_92.11, evm.TU.contig_28380.3, evm.model.supercontig_46.160, evm.model.supercontig_119.6, evm.model.supercontig_119.5
  Acyl-[acyl-carrier protein] + ACYL-SN-GLYCEROL-3P <=> ACP + L-PHOSPHATIDATE
  Palmitoyl-CoA + 1-Palmitoylglycerol 3-phosphate <=> CoA + dipalmitoyl phosphatidate
Phosphatidate cytidylyltransferase (EC 2.7.7.41)
  genes: evm.TU.contig_30654.1, evm.model.supercontig_49.156, evm.model.supercontig_3596.1, evm.model.supercontig_284.4
  CTP + H+ + dipalmitoyl phosphatidate <=> PPi + CDP-1,2-dipalmitoylglycerol
  CTP + H+ + 1,2-(9Z-octadecenoyl)-sn-glycero-3-phosphate <=> PPi + CDP-1,2-dioctadecenoylglycerol
CDP-diacylglycerol--glycerol-3-phosphate 3-phosphatidyltransferase (EC 2.7.8.5)
  genes: evm.model.supercontig_1.294
  Glycerol-3-phosphate + CDP-1,2-dipalmitoylglycerol <=> CMP + H+ + 1,2-dipalmitoyl-phosphatidylglycerol-phosphate
  Glycerol-3-phosphate + CDP-1-18:1(9Z)-2-16:0-glycerol <=> CMP + H+ + phosphatidylglycerophosphate (1-18:1(9Z), 2-16:1)

Class: Lipids

MetaCyc pathways covered: CDP-diacylglycerol biosynthesis I; CDP-diacylglycerol biosynthesis II